Organism: Streptomyces phaeolivaceus. Proteins placed by automatic annotation (unreviewed entries).

Other members. Genes: pafA (F9278_07825, A0A5P8JZ96)

Pathway: protein pupylation (protein modification) in Streptomyces phaeolivaceus.
